# Protein homeostasis

Organism: Eucalyptus grandis
Source: MapMan bin assignment (PLAZA 5.0)

Protein homeostasis > protein quality control (140):
Eucgr.A00545 Eucgr.B01235 Eucgr.B03575 Eucgr.C00684 Eucgr.C01179 Eucgr.C02653 Eucgr.C04059 Eucgr.C04298 Eucgr.F01963 Eucgr.G00012 Eucgr.G02150 Eucgr.G02152 Eucgr.H01580 Eucgr.H03726 Eucgr.J00713 Eucgr.J01486 Eucgr.J01978 Eucgr.J01980 Eucgr.J01981 Eucgr.J01982 Eucgr.K03124 Eucgr.L01966 Eucgr.L02232 Eucgr.L02860 Eucgr.L02883
Eucgr.L02980 Eucgr.L03214 Eucgr.L03261 LOC104414388 LOC104414665 LOC104414844 LOC104416256 LOC104416436 LOC104418312 LOC104418888 LOC104419505 LOC104419853 LOC104419973 LOC104420006 LOC104420505 LOC104420897 LOC104420900 LOC104421160 LOC104421364 LOC104421710 LOC104422425 LOC104422427 LOC104422428 LOC104422433 LOC104422438
LOC104422440 LOC104422442 LOC104422443 LOC104422449 LOC104422451 LOC104422605 LOC104423115 LOC104423119 LOC104423188 LOC104423239 LOC104423843 LOC104424392 LOC104424446 LOC104424548 LOC104425292 LOC104425316 LOC104425869 LOC104426366 LOC104426550 LOC104426642 LOC104426807 LOC104426918 LOC104427019 LOC104430446 LOC104432744
LOC104432900 LOC104433137 LOC104433201 LOC104433348 LOC104433595 LOC104433743 LOC104433762 LOC104433894 LOC104434674 LOC104436331 LOC104436723 LOC104436750 LOC104437083 LOC104437187 LOC104437376 LOC104437602 LOC104437870 LOC104438010 LOC104440746 LOC104440748 LOC104440790 LOC104440975 LOC104440986 LOC104440990 LOC104441335
LOC104441393 LOC104441710 LOC104441907 LOC104441911 LOC104442298 LOC104442447 LOC104443693 LOC104443842 LOC104445208 LOC104446307 LOC104447947 LOC104448141 LOC104448183 LOC104448241 LOC104448346 LOC104448353 LOC104449052 LOC104449754 LOC104449971 LOC104450266 LOC104450406 LOC104450557 LOC104450645 LOC104450758 LOC104450790
LOC104450889 LOC104450968 LOC104452453 LOC104452509 LOC104452953 LOC104453321 LOC104453858 LOC104454497 LOC104454504 LOC104454675 LOC104456139 LOC104456357 LOC104456416 LOC104456658 LOC108958104

Protein homeostasis > ubiquitin-proteasome system (651):
Eucgr.A00261, Eucgr.A01125, Eucgr.A02579, Eucgr.B00098, Eucgr.B00181, Eucgr.B00506, Eucgr.B00913, Eucgr.B01291, Eucgr.B01386, Eucgr.B01416, Eucgr.B01591, Eucgr.B02378, Eucgr.B02613, Eucgr.B03019, Eucgr.B03176, Eucgr.C00071, Eucgr.C00319, Eucgr.C00331, Eucgr.C00496, Eucgr.C00512, Eucgr.C01302, Eucgr.C01348, Eucgr.C01353, Eucgr.C01362, Eucgr.C01400,
Eucgr.C01405, Eucgr.C01410, Eucgr.C01418, Eucgr.C01428, Eucgr.C01440, Eucgr.C02205, Eucgr.C02777, Eucgr.C03193, Eucgr.C03326, Eucgr.C03790, Eucgr.D01415, Eucgr.E00146, Eucgr.E00152, Eucgr.E00681, Eucgr.E00934, Eucgr.E00961, Eucgr.E00984, Eucgr.E00985, Eucgr.E00993, Eucgr.E01278, Eucgr.E01287, Eucgr.E01704, Eucgr.E03147, Eucgr.E03345, Eucgr.E03577,
Eucgr.E03579, Eucgr.E03590, Eucgr.E03591, Eucgr.E04341, Eucgr.G00191, Eucgr.G01777, Eucgr.G02105, Eucgr.H00049, Eucgr.H01692, Eucgr.H01701, Eucgr.H01704, Eucgr.H02068, Eucgr.H02072, Eucgr.H02426, Eucgr.H02694, Eucgr.H02702, Eucgr.H02731, Eucgr.H02735, Eucgr.H02923, Eucgr.H02929, Eucgr.H02934, Eucgr.H02939, Eucgr.H03388, Eucgr.H04379, Eucgr.H04523,
Eucgr.I00156, Eucgr.I00158, Eucgr.I00204, Eucgr.I00718, Eucgr.I02498, Eucgr.J00575, Eucgr.J00783, Eucgr.J00924, Eucgr.J01907, Eucgr.K00755, Eucgr.K01846, Eucgr.K01927, Eucgr.L00046, Eucgr.L00369, Eucgr.L00413, Eucgr.L01054, Eucgr.L01225, Eucgr.L01446, Eucgr.L01506, Eucgr.L01589, Eucgr.L01731, Eucgr.L02006, Eucgr.L02308, Eucgr.L02866, Eucgr.L02994,
Eucgr.L03015, Eucgr.L03016, Eucgr.L03061, Eucgr.L03076, Eucgr.L03182, Eucgr.L03437, Eucgr.L03457, Eucgr.L03510, Eucgr.L03590, LOC104414089, LOC104414228, LOC104414230, LOC104414258, LOC104414303, LOC104414325, LOC104414352, LOC104414484, LOC104414524, LOC104414600, LOC104414690, LOC104414730, LOC104414774, LOC104414871, LOC104414891, LOC104414936,
LOC104414984, LOC104415026, LOC104415042, LOC104415053, LOC104415061, LOC104415090, LOC104415119, LOC104415121, LOC104415171, LOC104415458, LOC104415459, LOC104415535, LOC104415591, LOC104415696, LOC104415697, LOC104415728, LOC104415729, LOC104415753, LOC104415781, LOC104415814, LOC104415848, LOC104415895, LOC104415896, LOC104415897, LOC104416040,
LOC104416099, LOC104416106, LOC104416305, LOC104416415, LOC104416648, LOC104416716, LOC104416894, LOC104416910, LOC104416973, LOC104417073, LOC104417087, LOC104417178, LOC104417271, LOC104417293, LOC104417696, LOC104417779, LOC104417780, LOC104417839, LOC104418098, LOC104418099, LOC104418121, LOC104418146, LOC104418147, LOC104418185, LOC104418271,
LOC104418303, LOC104418323, LOC104418427, LOC104418451, LOC104418453, LOC104418472, LOC104418516, LOC104418691, LOC104418710, LOC104418722, LOC104418808, LOC104418816, LOC104418939, LOC104418952, LOC104418953, LOC104418954, LOC104418956, LOC104418984, LOC104418989, LOC104419020, LOC104419027, LOC104419075, LOC104419120, LOC104419156, LOC104419172,
LOC104419199, LOC104419204, LOC104419225, LOC104419230, LOC104419307, LOC104419350, LOC104419388, LOC104419394, LOC104419398, LOC104419522, LOC104419535, LOC104419539, LOC104419563, LOC104419620, LOC104419632, LOC104419633, LOC104419641, LOC104419645, LOC104419696, LOC104419732, LOC104419774, LOC104419796, LOC104419944, LOC104419960, LOC104420132,
LOC104420540, LOC104420906, LOC104420987, LOC104421006, LOC104421097, LOC104421098, LOC104421099, LOC104421101, LOC104421102, LOC104421111, LOC104421161, LOC104421202, LOC104421361, LOC104421367, LOC104421394, LOC104421452, LOC104421512, LOC104421516, LOC104421531, LOC104421637, LOC104421669, LOC104421671, LOC104421691, LOC104421694, LOC104421741,
LOC104421776, LOC104421777, LOC104421833, LOC104421887, LOC104421902, LOC104421943, LOC104422022, LOC104422128, LOC104422131, LOC104422250, LOC104422267, LOC104422300, LOC104422331, LOC104422345, LOC104422393, LOC104422480, LOC104422500, LOC104422533, LOC104422550, LOC104422593, LOC104422641, LOC104422655, LOC104422657, LOC104422776, LOC104422789,
LOC104422794, LOC104422802, LOC104422880, LOC104422891, LOC104422894, LOC104423249, LOC104423266, LOC104423503, LOC104423517, LOC104424282, LOC104424344, LOC104424399, LOC104424431, LOC104424451, LOC104424465, LOC104424712, LOC104424725, LOC104424902, LOC104424931, LOC104424943, LOC104424976, LOC104425078, LOC104425081, LOC104425083, LOC104425084,
LOC104425101, LOC104425133, LOC104425153, LOC104425155, LOC104425164, LOC104425216, LOC104425246, LOC104425298, LOC104425403, LOC104425416, LOC104425547, LOC104425563, LOC104425568, LOC104425570, LOC104425689, LOC104425691, LOC104425731, LOC104425738, LOC104425739, LOC104425740, LOC104425745, LOC104425941, LOC104425962, LOC104425986, LOC104426032,
LOC104426047, LOC104426051, LOC104426110, LOC104426121, LOC104426142, LOC104426161, LOC104426193, LOC104426206, LOC104426258, LOC104426283, LOC104426286, LOC104426297, LOC104426310, LOC104426343, LOC104426423, LOC104426543, LOC104426553, LOC104426554, LOC104426579, LOC104426694, LOC104426715, LOC104426728, LOC104426729, LOC104427546, LOC104427583,
LOC104427599, LOC104427925, LOC104427974, LOC104428001, LOC104428037, LOC104428279, LOC104428447, LOC104428466, LOC104428675, LOC104428683, LOC104429153, LOC104429771, LOC104430209, LOC104432275, LOC104432283, LOC104432338, LOC104432622, LOC104432641, LOC104432742, LOC104432845, LOC104432848, LOC104432849, LOC104432852, LOC104432868, LOC104433111,
LOC104433239, LOC104433336, LOC104433425, LOC104433458, LOC104433475, LOC104433606, LOC104433618, LOC104433620, LOC104433635, LOC104433652, LOC104433730, LOC104433756, LOC104433890, LOC104433910, LOC104433911, LOC104433937, LOC104433947, LOC104433960, LOC104433980, LOC104434074, LOC104434097, LOC104434102, LOC104434145, LOC104434733, LOC104434817,
LOC104435092, LOC104435410, LOC104435556, LOC104435700, LOC104435823, LOC104435884, LOC104435933, LOC104435993, LOC104436095, LOC104436177, LOC104436269, LOC104436408, LOC104436566, LOC104436584, LOC104436714, LOC104436724, LOC104436725, LOC104436849, LOC104436914, LOC104437080, LOC104437109, LOC104437196, LOC104437236, LOC104437271, LOC104437493,
LOC104437722, LOC104437772, LOC104437955, LOC104437956, LOC104437993, LOC104438061, LOC104438245, LOC104438389, LOC104438409, LOC104438493, LOC104438724, LOC104439186, LOC104440652, LOC104440718, LOC104440780, LOC104440781, LOC104440873, LOC104441016, LOC104441026, LOC104441074, LOC104441178, LOC104441261, LOC104441373, LOC104441476, LOC104441479,
LOC104441557, LOC104441602, LOC104441625, LOC104441678, LOC104441680, LOC104441683, LOC104441687, LOC104441726, LOC104441791, LOC104441932, LOC104442028, LOC104442029, LOC104442070, LOC104442121, LOC104442143, LOC104442145, LOC104442306, LOC104442360, LOC104442387, LOC104442844, LOC104443190, LOC104443227, LOC104443358, LOC104443382, LOC104443445,
LOC104443488, LOC104443492, LOC104443528, LOC104443543, LOC104443642, LOC104443668, LOC104443833, LOC104443863, LOC104443932, LOC104443966, LOC104444001, LOC104444010, LOC104444022, LOC104444054, LOC104444059, LOC104444061, LOC104444182, LOC104444261, LOC104444274, LOC104444290, LOC104444344, LOC104444488, LOC104444543, LOC104444547, LOC104444605,
LOC104444840, LOC104444842, LOC104444979, LOC104445017, LOC104445152, LOC104445154, LOC104445287, LOC104445474, LOC104445485, LOC104445668, LOC104445677, LOC104445722, LOC104445784, LOC104445789, LOC104445851, LOC104445941, LOC104445979, LOC104446060, LOC104446140, LOC104446152, LOC104446806, LOC104446846, LOC104446951, LOC104446962, LOC104447731,
LOC104447864, LOC104447870, LOC104447879, LOC104447919, LOC104447983, LOC104447996, LOC104448022, LOC104448041, LOC104448056, LOC104448236, LOC104448238, LOC104448385, LOC104448425, LOC104448490, LOC104448498, LOC104448533, LOC104448641, LOC104448672, LOC104448687, LOC104448690, LOC104448720, LOC104448773, LOC104448788, LOC104448856, LOC104448941,
LOC104449036, LOC104449090, LOC104449102, LOC104449116, LOC104449162, LOC104449171, LOC104449180, LOC104449197, LOC104449265, LOC104449314, LOC104449497, LOC104449613, LOC104449651, LOC104449746, LOC104449852, LOC104449902, LOC104449948, LOC104450014, LOC104450038, LOC104450046, LOC104450088, LOC104450129, LOC104450376, LOC104450384, LOC104450394,
LOC104450442, LOC104450444, LOC104450449, LOC104450478, LOC104450726, LOC104450738, LOC104450769, LOC104450924, LOC104450931, LOC104450936, LOC104450975, LOC104450994, LOC104451018, LOC104451206, LOC104451711, LOC104452171, LOC104452195, LOC104452479, LOC104452530, LOC104452874, LOC104452903, LOC104453097, LOC104453355, LOC104453377, LOC104453384,
LOC104453430, LOC104453444, LOC104453472, LOC104453572, LOC104453723, LOC104453736, LOC104453749, LOC104453863, LOC104453893, LOC104454003, LOC104454015, LOC104454073, LOC104454089, LOC104454241, LOC104454312, LOC104454327, LOC104454329, LOC104454341, LOC104454375, LOC104454548, LOC104454551, LOC104454555, LOC104454566, LOC104454738, LOC104455549,
LOC104455748, LOC104455804, LOC104456031, LOC104456118, LOC104456230, LOC104456366, LOC104456424, LOC104456534, LOC104456560, LOC104456631, LOC104456656, LOC104456706, LOC104456845, LOC104456859, LOC104457022, LOC104457028, LOC104457029, LOC104457117, LOC104457184, LOC104457301, LOC104457307, LOC104457398, LOC104457399, LOC104457400, LOC108954398,
LOC120285857

Protein homeostasis > autophagy (51):
Eucgr.B01507, Eucgr.B01668, Eucgr.L01514, Eucgr.L02487, LOC104414192, LOC104414323, LOC104414563, LOC104415287, LOC104415860, LOC104417315, LOC104418145, LOC104418744, LOC104420966, LOC104422203, LOC104424355, LOC104424637, LOC104424758, LOC104425912, LOC104426227, LOC104426428, LOC104426486, LOC104426737, LOC104427568, LOC104427833, LOC104429739,
LOC104432360, LOC104432981, LOC104434114, LOC104435111, LOC104435113, LOC104436017, LOC104438212, LOC104441219, LOC104441406, LOC104441898, LOC104442065, LOC104442114, LOC104442175, LOC104443431, LOC104443768, LOC104444408, LOC104445703, LOC104446319, LOC104448521, LOC104450013, LOC104450205, LOC104450246, LOC104454422, LOC104456639, LOC104457071,
LOC104457257

Protein homeostasis > proteolysis (560):
Eucgr.A01291 Eucgr.A02184 Eucgr.A02357 Eucgr.A02359 Eucgr.A02780 Eucgr.B01126 Eucgr.B01872 Eucgr.B01966 Eucgr.B01995 Eucgr.B02274 Eucgr.B02325 Eucgr.B03914 Eucgr.C00127 Eucgr.C00169 Eucgr.C00333 Eucgr.C00575 Eucgr.C00799 Eucgr.C00809 Eucgr.C00810 Eucgr.C00812 Eucgr.C00950 Eucgr.C00955 Eucgr.C01500 Eucgr.C01655 Eucgr.C02276
Eucgr.C03325 Eucgr.C03922 Eucgr.C03943 Eucgr.D00495 Eucgr.D00501 Eucgr.D00682 Eucgr.D00739 Eucgr.D01653 Eucgr.D02074 Eucgr.E00006 Eucgr.E01073 Eucgr.E02263 Eucgr.E02495 Eucgr.E02715 Eucgr.E02718 Eucgr.E02720 Eucgr.E02722 Eucgr.E02723 Eucgr.E02726 Eucgr.E03413 Eucgr.E04215 Eucgr.E04344 Eucgr.E04364 Eucgr.F00022 Eucgr.F00210
Eucgr.F00211 Eucgr.F01166 Eucgr.F01605 Eucgr.F02043 Eucgr.F04168 Eucgr.G00901 Eucgr.G01198 Eucgr.G01200 Eucgr.G01232 Eucgr.G01376 Eucgr.G01377 Eucgr.G01378 Eucgr.G01558 Eucgr.G01559 Eucgr.G01561 Eucgr.G01690 Eucgr.G03287 Eucgr.G03292 Eucgr.H00190 Eucgr.H01014 Eucgr.H01397 Eucgr.H01401 Eucgr.H01514 Eucgr.H01620 Eucgr.H02107
Eucgr.H04874 Eucgr.H05086 Eucgr.H05126 Eucgr.H05137 Eucgr.H05147 Eucgr.I00050 Eucgr.I00090 Eucgr.I00092 Eucgr.I00166 Eucgr.I00167 Eucgr.I01034 Eucgr.I01039 Eucgr.J00369 Eucgr.J00372 Eucgr.J00374 Eucgr.J00402 Eucgr.J00404 Eucgr.J02128 Eucgr.J02626 Eucgr.J02678 Eucgr.J02839 Eucgr.K00453 Eucgr.K02206 Eucgr.K02323 Eucgr.K02598
Eucgr.K02793 Eucgr.K02794 Eucgr.K03382 Eucgr.L00362 Eucgr.L00368 Eucgr.L00588 Eucgr.L00590 Eucgr.L00593 Eucgr.L00594 Eucgr.L00604 Eucgr.L00605 Eucgr.L00918 Eucgr.L00921 Eucgr.L00923 Eucgr.L01343 Eucgr.L01345 Eucgr.L01547 Eucgr.L01610 Eucgr.L01627 Eucgr.L01628 Eucgr.L01629 Eucgr.L02072 Eucgr.L02138 Eucgr.L02727 Eucgr.L02794
Eucgr.L02800 Eucgr.L02880 Eucgr.L03158 Eucgr.L03288 Eucgr.L03290 Eucgr.L03348 Eucgr.L03417 Eucgr.L03693 LOC104414046 LOC104414048 LOC104414175 LOC104414177 LOC104414326 LOC104414342 LOC104414623 LOC104414825 LOC104414884 LOC104414885 LOC104415144 LOC104415256 LOC104415258 LOC104415259 LOC104415305 LOC104415321 LOC104415569
LOC104415573 LOC104415598 LOC104415779 LOC104415784 LOC104415967 LOC104415981 LOC104415983 LOC104415984 LOC104416008 LOC104416295 LOC104416517 LOC104416558 LOC104416561 LOC104416611 LOC104416623 LOC104416908 LOC104417055 LOC104417397 LOC104417403 LOC104417419 LOC104417724 LOC104417975 LOC104418015 LOC104418235 LOC104418520
LOC104418532 LOC104418558 LOC104418581 LOC104418640 LOC104418642 LOC104418644 LOC104418645 LOC104418646 LOC104418647 LOC104418648 LOC104418665 LOC104418867 LOC104418874 LOC104418932 LOC104419140 LOC104419259 LOC104419287 LOC104419359 LOC104419523 LOC104419625 LOC104419874 LOC104419875 LOC104419959 LOC104420308 LOC104420310
LOC104420343 LOC104420475 LOC104420658 LOC104420904 LOC104420954 LOC104421221 LOC104421237 LOC104421239 LOC104421242 LOC104421243 LOC104421244 LOC104421245 LOC104421440 LOC104421611 LOC104421721 LOC104421799 LOC104421822 LOC104421823 LOC104421863 LOC104421994 LOC104422024 LOC104422087 LOC104422130 LOC104422183 LOC104422282
LOC104422489 LOC104422676 LOC104422743 LOC104422801 LOC104422918 LOC104422976 LOC104423175 LOC104423243 LOC104423281 LOC104423282 LOC104423283 LOC104423336 LOC104423342 LOC104423379 LOC104423382 LOC104423386 LOC104423542 LOC104424218 LOC104424248 LOC104424338 LOC104424445 LOC104424454 LOC104424511 LOC104424752 LOC104424780
LOC104424790 LOC104424990 LOC104425052 LOC104425178 LOC104425375 LOC104425532 LOC104425550 LOC104425597 LOC104425740 LOC104425745 LOC104425765 LOC104425776 LOC104425935 LOC104425936 LOC104426058 LOC104426062 LOC104426108 LOC104426207 LOC104426223 LOC104426224 LOC104426257 LOC104426288 LOC104426465 LOC104426616 LOC104426675
LOC104426861 LOC104427272 LOC104427273 LOC104427700 LOC104427701 LOC104427760 LOC104427815 LOC104427825 LOC104427889 LOC104428250 LOC104428648 LOC104428652 LOC104428687 LOC104428994 LOC104428995 LOC104428999 LOC104429001 LOC104429279 LOC104429460 LOC104429703 LOC104429758 LOC104429759 LOC104429777 LOC104429779 LOC104430154
LOC104430270 LOC104431494 LOC104431531 LOC104432704 LOC104432708 LOC104432927 LOC104433292 LOC104433564 LOC104433638 LOC104433666 LOC104433722 LOC104433903 LOC104433979 LOC104433998 LOC104434027 LOC104434032 LOC104434139 LOC104434154 LOC104434346 LOC104434662 LOC104434663 LOC104434665 LOC104434804 LOC104434820 LOC104434821
LOC104434822 LOC104434826 LOC104434827 LOC104434927 LOC104435229 LOC104435670 LOC104435950 LOC104435951 LOC104436013 LOC104436014 LOC104436031 LOC104436087 LOC104436110 LOC104436266 LOC104436312 LOC104436406 LOC104436411 LOC104436414 LOC104436415 LOC104436607 LOC104436652 LOC104436942 LOC104437150 LOC104437156 LOC104437310
LOC104437337 LOC104437409 LOC104437823 LOC104437866 LOC104437868 LOC104437903 LOC104437992 LOC104438027 LOC104438184 LOC104438186 LOC104438213 LOC104438271 LOC104438399 LOC104438502 LOC104438737 LOC104438739 LOC104438791 LOC104438975 LOC104439001 LOC104439005 LOC104439421 LOC104439423 LOC104439424 LOC104439968 LOC104440854
LOC104440903 LOC104440904 LOC104440905 LOC104440907 LOC104440908 LOC104440909 LOC104440910 LOC104440913 LOC104441052 LOC104441421 LOC104441433 LOC104441733 LOC104441794 LOC104441879 LOC104441922 LOC104442128 LOC104442184 LOC104442195 LOC104442218 LOC104442281 LOC104442503 LOC104442611 LOC104442613 LOC104442614 LOC104442616
LOC104442618 LOC104442619 LOC104442620 LOC104442929 LOC104443593 LOC104443619 LOC104443649 LOC104443721 LOC104443737 LOC104443742 LOC104443748 LOC104443776 LOC104443865 LOC104443876 LOC104443899 LOC104443906 LOC104443965 LOC104444126 LOC104444291 LOC104444374 LOC104444818 LOC104444846 LOC104445012 LOC104445029 LOC104445256
LOC104445629 LOC104445630 LOC104445633 LOC104445643 LOC104445770 LOC104445772 LOC104445775 LOC104445786 LOC104446424 LOC104446425 LOC104446426 LOC104446572 LOC104446869 LOC104446916 LOC104446921 LOC104446930 LOC104446992 LOC104446993 LOC104447095 LOC104447265 LOC104447276 LOC104447282 LOC104447349 LOC104447535 LOC104447694
LOC104447764 LOC104447765 LOC104447766 LOC104447824 LOC104447866 LOC104447881 LOC104447882 LOC104447883 LOC104448020 LOC104448211 LOC104448516 LOC104448732 LOC104448798 LOC104448858 LOC104448980 LOC104449009 LOC104449249 LOC104449283 LOC104449302 LOC104449401 LOC104449442 LOC104449451 LOC104449513 LOC104449629 LOC104449695
LOC104449834 LOC104449939 LOC104450337 LOC104450396 LOC104450397 LOC104450399 LOC104450511 LOC104450516 LOC104450618 LOC104450756 LOC104450823 LOC104451049 LOC104451138 LOC104451723 LOC104452159 LOC104452380 LOC104452460 LOC104453008 LOC104453010 LOC104453012 LOC104453014 LOC104453015 LOC104453061 LOC104453062 LOC104453066
LOC104453069 LOC104453072 LOC104453073 LOC104453085 LOC104453159 LOC104453190 LOC104453261 LOC104453268 LOC104453325 LOC104453361 LOC104453502 LOC104453712 LOC104453814 LOC104453837 LOC104453841 LOC104453913 LOC104454010 LOC104454204 LOC104454205 LOC104454215 LOC104454249 LOC104454535 LOC104454586 LOC104454589 LOC104454591
LOC104454593 LOC104454615 LOC104455025 LOC104455131 LOC104455198 LOC104455320 LOC104455451 LOC104455759 LOC104455760 LOC104455761 LOC104455933 LOC104455951 LOC104455955 LOC104456151 LOC104456156 LOC104456298 LOC104456482 LOC104456677 LOC104456684 LOC104456833 LOC104456889 LOC104456944 LOC104456945 LOC104457082 LOC104457084
LOC104457093 LOC104457358 LOC104457373 LOC104457378 LOC104457384 LOC108954648 LOC108959571 LOC108961000 LOC120285897 LOC120293732

Protein homeostasis > protein repair (2):
LOC104417344, LOC104426216

Identifier: 19
Child terms with annotated genes: Protein homeostasis > protein quality control (140); Protein homeostasis > ubiquitin-proteasome system (651); Protein homeostasis > autophagy (51); Protein homeostasis > proteolysis (560); Protein homeostasis > protein repair (2)
